MapMan bin: Solute transport > channels > MCU calcium uniporter complex > channel component MCU
Species: Lolium perenne
Database: MapMan bin assignment (PLAZA 5.0)
Identifier: 24.3.15.1
Parent bin: Solute transport > channels > MCU calcium uniporter complex

Genes assigned to this bin (3):
- V3.Lp_chr1_0G9402
- V3.Lp_chr4_0G29466
- V3.Lp_chr7_0.1G912
